# Cocaine addiction - Antechinus flavipes (yellow-footed antechinus)
KEGG pathway afz05030
Organism: Antechinus flavipes (yellow-footed antechinus) (Eukaryotes > Animals > Mammals > other Metatheria)
Derived from the reference map by orthology, which does not show that the pathway is active here.
Class: Human Diseases > Substance dependence

Drug addiction is a chronic, relapsing disorder in which compulsive drug-seeking and drug-taking behavior persists despite serious negative consequences.There is strong evidence that the dopaminergic system that projects from the ventral tegmental area (VTA) of the midbrain to the nucleus accumbens (NAc), and to other forebrain sites, is the major substrate of reward and reinforcement for both natural rewards and addictive drugs. Cocaine binds strongly to the dopamine-reuptake transporter, preventing the reuptake of dopamine into the nerve terminal. Because of this blocking effect, dopamine remains at high concentrations in the synapse and continues to affect adjacent neurons, producing the characteristic cocaine "high." Activated D1 receptor activates the PKA signaling pathway, and this pathway plays a critical role in mediating the behavioral responses to cocaine administration. Cocaine-induced neuroadaptations, including dopamine depletion, may underlie craving and hedonic dysregulation.

Interactions and regulation (reference wiring, genes placed by orthology)
- L-Glutamate activates GRM2/GRM3.
- GRM2/GRM3 activates GNAI1/GNAI2/GNAI3.
- GNAI1/GNAI2/GNAI3 inhibits ADCY5.
- ADCY5 activates 3',5'-Cyclic AMP.
- 3',5'-Cyclic AMP activates PRKACA group (PRKACA, PRKACB, 127543087 [PKA], 127548938 [PKA]).
- Dopamine activates DRD1 and DRD2.
- DRD2 activates GNAI1/GNAI2/GNAI3.
- DRD1 activates GNAS.
- GNAS activates ADCY5.
- Cocaine (USP) inhibits SLC6A3.
- PRKACA group activates CREB1 group (CREB1, ATF2, ATF4, CREB3L2, CREB3L1, CREB3, CREB3L3, CREB3L4, CREB5, ATF6B).
- CREB1 group induces expression of PDYN and BDNF.
- GPSM1 inhibits GNAI1/GNAI2/GNAI3.
- RGS9 inhibits GNAI1/GNAI2/GNAI3.
- GRIN1 group (GRIN1, GRIN2A, GRIN2C, GRIN2D, GRIN3A, GRIN3B, 127538667 [GRIN2B]) binds DLG4.
- CDK5R1 binds CDK5/127557914 [CDK5].
- CDK5/127557914 [CDK5] activates DLG4 and PPP1R1B by phosphorylation.
- PPP1R1B inhibits PRKACA group.
- The complex of JUN + FOSB induces expression of GRIA2, NFKB1/RELA and CDK5/127557914 [CDK5].

Genes
- 127553902: amine oxidase [flavin-containing] B [K00274; EC 1.4.3.4]
- 127553905: amine oxidase [flavin-containing] A-like isoform X1 [K00274; EC 1.4.3.4]
- TH (127540567): tyrosine 3-monooxygenase [K00501; EC 1.14.16.2]
- DDC (127553471): aromatic-L-amino-acid decarboxylase [K01593; EC 4.1.1.28, 4.1.1.105]
- CDK5 (127538822): cyclin-dependent kinase 5 isoform X1 [K02090; EC 2.7.11.22]
- 127557914: LOW QUALITY PROTEIN: cyclin-dependent kinase 5-like [K02090; EC 2.7.11.22]
- NFKB1 (127541094): nuclear factor NF-kappa-B p105 subunit isoform X1 [K02580]
- DRD1 (127550223): dopamine receptor D1 [K04144]
- DRD2 (127555002): dopamine receptor D2 [K04145]
- 127543087: cAMP-dependent protein kinase catalytic subunit alpha [K04345; EC 2.7.11.11]
- PRKACA (127544835): cAMP-dependent protein kinase catalytic subunit alpha [K04345; EC 2.7.11.11]
- 127548938: cAMP-dependent protein kinase catalytic subunit alpha-like [K04345; EC 2.7.11.11]
- PRKACB (127563015): cAMP-dependent protein kinase catalytic subunit beta isoform X1 [K04345; EC 2.7.11.11]
- BDNF (127539945): brain-derived neurotrophic factor [K04355]
- ATF4 (127538329): LOW QUALITY PROTEIN: cyclic AMP-dependent transcription factor ATF-4 [K04374]
- JUN (127563247): transcription factor Jun [K04448]
- ATF2 (127554549): cyclic AMP-dependent transcription factor ATF-2 [K04450]
- GRM2 (127554227): metabotropic glutamate receptor 2 [K04605]
- GRM3 (127564071): metabotropic glutamate receptor 3 [K04606]
- GNAI1 (127538251): guanine nucleotide-binding protein G(i) subunit alpha [K04630]
- GNAI2 (127554531): guanine nucleotide-binding protein G(i) subunit alpha [K04630]
- GNAI3 (127559382): guanine nucleotide-binding protein G(i) subunit alpha [K04630]
- GNAS (127548965): guanine nucleotide-binding protein G(s) subunit alpha [K04632]
- RELA (127540746): transcription factor p65 isoform X1 [K04735]
- SLC6A3 (127543592): solute carrier family 6 (neurotransmitter transporter, dopamine) member 3 [K05036]
- GRIA2 (127541782): glutamate receptor 2 [K05198]
- GRIN1 (127549073): glutamate receptor ionotropic, NMDA 1 [K05208]
- GRIN2A (127539347): glutamate receptor ionotropic, NMDA 2A [K05209]
- 127538667: glutamate receptor ionotropic, NMDA 2B [K05210]
- GRIN2C (127560499): glutamate receptor ionotropic, NMDA 2C [K05211]
- GRIN2D (127556524): glutamate receptor ionotropic, NMDA 2D [K05212]
- GRIN3A (127554736): glutamate receptor ionotropic, NMDA 3A [K05213]
- GRIN3B (127545093): glutamate receptor ionotropic, NMDA 3B [K05214]
- CREB1 (127553178): cyclic AMP-responsive element-binding protein 1 isoform X1 [K05870]
- ADCY5 (127554148): adenylate cyclase 5 [K08045; EC 4.6.1.1]
- FOSB (127556314): protein FosB isoform X1 [K09029]
- CREB5 (127539046): cyclic AMP-responsive element-binding protein 5 isoform X1 [K09047]
- CREB3L2 (127538146): cyclic AMP-responsive element-binding protein 3-like protein 2 [K09048]
- CREB3L1 (127539809): cyclic AMP-responsive element-binding protein 3-like protein 1 [K09048]
- CREB3 (127540403): cyclic AMP-responsive element-binding protein 3 [K09048]
- CREB3L3 (127544947): cyclic AMP-responsive element-binding protein 3-like protein 3 isoform X1 [K09048]
- CREB3L4 (127559872): cyclic AMP-responsive element-binding protein 3-like protein 4 [K09048]
- ATF6B (127561098): cyclic AMP-dependent transcription factor ATF-6 beta isoform X1 [K09049]
- CDK5R1 (127558976): cyclin-dependent kinase 5 activator 1 [K11716]
- DLG4 (127560913): disks large homolog 4 isoform X1 [K11828]
- RGS9 (127560563): regulator of G-protein signaling 9 [K13765]
- PPP1R1B (127560217): protein phosphatase 1 regulatory subunit 1B [K15494]
- GPSM1 (127550986): G-protein signaling modulator 1 [K15839]
- PDYN (127550788): proenkephalin B (prodynorphin) [K15840]
